Organism: Cajanus cajan
Source: PlantRegMap
Method: promoter motif matches that lie in conserved elements or pass the FunTFBS conservation filter

Targets with a functional binding site (FunTFBS) (42):
C.cajan_23842, C.cajan_15810, C.cajan_21440, C.cajan_17628, C.cajan_29808, C.cajan_30751, C.cajan_37179, C.cajan_26004, C.cajan_38397, C.cajan_38671, C.cajan_01638, C.cajan_18874, C.cajan_10459, C.cajan_39604, C.cajan_02639, C.cajan_25716, C.cajan_44185, C.cajan_29558, C.cajan_46138, C.cajan_44832, C.cajan_10541, C.cajan_32409, C.cajan_24055, C.cajan_25402, C.cajan_44669,
C.cajan_33558, C.cajan_45745, C.cajan_41371, C.cajan_18402, C.cajan_37660, C.cajan_33609, C.cajan_21310, C.cajan_41201, C.cajan_02570, C.cajan_33453, C.cajan_42475, C.cajan_16416, C.cajan_17606, C.cajan_03421, C.cajan_36553, C.cajan_13430, C.cajan_39974

Targets with a motif in a conserved element (113):
C.cajan_00353, C.cajan_00411, C.cajan_01890, C.cajan_02248, C.cajan_03138, C.cajan_03275, C.cajan_03473, C.cajan_04043, C.cajan_04819, C.cajan_05028, C.cajan_05337, C.cajan_05452, C.cajan_05494, C.cajan_05613, C.cajan_05858, C.cajan_05881, C.cajan_05909, C.cajan_06665, C.cajan_06666, C.cajan_07247, C.cajan_07529, C.cajan_07848, C.cajan_07854, C.cajan_07949, C.cajan_08704,
C.cajan_09349, C.cajan_09648, C.cajan_10464, C.cajan_10582, C.cajan_11102, C.cajan_12057, C.cajan_12183, C.cajan_13234, C.cajan_13721, C.cajan_14531, C.cajan_14892, C.cajan_15433, C.cajan_16107, C.cajan_16285, C.cajan_16586, C.cajan_16711, C.cajan_16886, C.cajan_16993, C.cajan_17032, C.cajan_17812, C.cajan_17946, C.cajan_18191, C.cajan_18213, C.cajan_18644, C.cajan_18936,
C.cajan_19006, C.cajan_19414, C.cajan_19758, C.cajan_20351, C.cajan_20951, C.cajan_21305, C.cajan_21526, C.cajan_21734, C.cajan_22459, C.cajan_22873, C.cajan_22899, C.cajan_23493, C.cajan_23507, C.cajan_23783, C.cajan_23867, C.cajan_23996, C.cajan_24775, C.cajan_24857, C.cajan_25964, C.cajan_26009, C.cajan_26011, C.cajan_26122, C.cajan_26203, C.cajan_26974, C.cajan_27149,
C.cajan_27224, C.cajan_28834, C.cajan_29078, C.cajan_29083, C.cajan_29543, C.cajan_31116, C.cajan_31147, C.cajan_31330, C.cajan_31550, C.cajan_31642, C.cajan_31650, C.cajan_31758, C.cajan_32525, C.cajan_32601, C.cajan_32871, C.cajan_34121, C.cajan_34447, C.cajan_34901, C.cajan_36609, C.cajan_37293, C.cajan_37971, C.cajan_38064, C.cajan_38228, C.cajan_38603, C.cajan_39108,
C.cajan_39194, C.cajan_39560, C.cajan_39635, C.cajan_40032, C.cajan_40897, C.cajan_42007, C.cajan_42634, C.cajan_43154, C.cajan_43598, C.cajan_45181, C.cajan_45421, C.cajan_46578, C.cajan_46603

Regulon: C.cajan_01831 targets
